Organism: Occultella aeris. Proteins placed by automatic annotation (unreviewed entries).

Sub-pathway: phenylpyruvate from prephenate
Step 1 of 1: prephenate dehydratase (EC 4.2.1.51). Genes: pheA (HALOF300_04031, A0A7M4DPE9)
  prephenate + H(+) = 3-phenylpyruvate + CO2 + H2O [RHEA:21648]

Pathway: L-phenylalanine biosynthesis (amino-acid biosynthesis) in Occultella aeris.
